L-histidine degradation into L-glutamate in Brevundimonas basaltis

Class: Amino-acid degradation. Proteins placed by automatic annotation (unreviewed entries).

Sub-pathway: N-formimidoyl-L-glutamate from L-histidine
Step 1 of 3: histidine ammonia-lyase (EC 4.3.1.3). Genes: hutH (HNQ67_000222, A0A7W8HVK5)
  L-histidine = trans-urocanate + NH4(+) [RHEA:21232]
Step 2 of 3: urocanate hydratase (EC 4.2.1.49). Genes: hutU (HNQ67_000223, A0A7W8MG30)
  4-imidazolone-5-propanoate = trans-urocanate + H2O [RHEA:13101]
Step 3 of 3: imidazolonepropionase (EC 3.5.2.7). Genes: hutI (HNQ67_000225, A0A7W8MFL6)
  4-imidazolone-5-propanoate + H2O = N-formimidoyl-L-glutamate [RHEA:23660]
